DUMP biosynthesis in Scytalidium lignicola

Class: Pyrimidine metabolism. Proteins placed by automatic annotation (unreviewed entries).

Sub-pathway: dUMP from dCTP (dUTP route)
Step 2 of 2: dUTP diphosphatase (EC 3.6.1.23). Genes: B7463_g6653 (A0A3E2H8H8)
  dUTP + H2O = dUMP + diphosphate + H(+) [RHEA:10248]
